cyclopropane and cyclopropene fatty acid biosynthesis

Organism: Brachypodium distachyon
Source: BrachyCyc Gramene table (computationally predicted pathway/genome database)

Reaction steps:
1. S-adenosyl-L-methionine + a [phospholipid]-oleate => a [phospholipid]-cis-9,10-methyleneoctadecanoate + S-adenosyl-L-homocysteine + H+ (EC 2.1.1.79; RXN-7421)
   enzyme: unnamed (annotated "lipid biosynthetic process"), encoded by BRADI1G76020, BRADI5G02490, BRADI3G53987, BRADI1G54305, BRADI2G17680, BRADI2G47290, BRADI3G32420, BRADI1G37390
   enzyme: unnamed (annotated "metabolic process"), encoded by BRADI3G52560
   enzyme: ORF, encoded by BRADI5G09110
2. dihydrosterculate => sterculate (EC 1.14.19; RXN-7422)
   no enzyme is linked to this step in the database

Genes (10): BRADI1G76020, BRADI3G52560, BRADI5G09110, BRADI5G02490, BRADI3G53987, BRADI1G54305, BRADI2G17680, BRADI2G47290, BRADI3G32420, BRADI1G37390

Identifier: PWY-4942
Pathway class: Cyclopropane Fatty Acid Biosynthesis
Expected taxonomic range: Embryophyta
Evidence in the reference record: computational

Summary (from the reference record of this pathway):
Cyclopropane fatty acids (CPA-FAs), unusual fatty acids containing three-carbon cyclic rings, are found in both bacteria and plants. One striking difference between the bacteria CPA-FAs and the plant CPA-FAs is that the bacteria CPA-FAs are normally esterified at the sn-2 position of phosphatidylethanolamine, whereas the plant CPA-FAs are preferentially esterified at the sn-1 position of phosphatidylcholine. The desaturated products of CPA-FAs, cyclopropene fatty acids (CPE-FAs), are only reported in plants. In plants, CPA-FAs are usually less abundant than CPE-FAs. CPA-FAs and CPE-FAs are distributed across several plant orders, most notably Malvales. CPE-FAs possibly function as anti-fungal agents of plants. Feeding animals with CPE-FA-containing oilseeds, such as cotton seed meal, causes physiological disorders due to the fact that CPE-FAs are strong inhibitors of fatty acid desaturases in animals. There are desires in both reducing the CPE-FAs contents from feeding oilseeds and increasing the CPE-FAs contents in industrial oleochemical applications. EST profile of the Sterculia foetida cyclopropane synthase indicates a correlation of gene expression and high seed sterculic acid content. Our knowledge of the plant pathway of cyclopropane and cyclopropene biosynthesis mainly came from studies of Sterculia foetida, a tropical tree whose seed oil contains 65-78% CPE-FAs, mainly sterculic acids. In-vivo labeling experiments and in-vitro enzyme assay indicate that S-adenosylmethionine is the methylene donor for the synthesis of dihydrosterculic acid from oleic acid. The synthesized dihydrosterculic acid was only detected in phosphatidylcholine (predominantly on the sn-1 position), not in other phospholipids. Phosphatidylcholine is the direct substrate of cyclopropane synthase. Dihydrosterculic acid is further desaturated to sterculic acid by cyclopropane desaturase. Cyclopropane desaturase has not been characterized to date. It is interesting to note that even though dihydrosterculic acid is predominantly esterified at the sn-1 position, sterculic acid is equally distributed on sn-1 and sn-2 positions of phosphatidylcholine. It suggests that the dihydrosterculic acid synthesized at the sn-1 position may be removed from the sn-1 before further desaturation, and is subsequently re-incorporated into the sn-2 position.
